Organism: Pseudoroseomonas cervicalis PL22-11A, genome GCF_027920465.1 (Alphaproteobacteria); 4 of 4 orthologous groups of one pathway present.

- ProB, Glutamate 5-kinase (COG0263; EC 2.7.2.11): PFY06_RS05455 (WP_271137388.1, 372 aa)
- ProA, Gamma-glutamyl phosphate reductase (COG0014; EC 1.2.1.41): PFY06_RS05450 (WP_271137387.1, 417 aa)
- ProC, Pyrroline-5-carboxylate reductase (COG0345; EC 1.5.1.2): PFY06_RS08740 (WP_271134898.1, 270 aa)
- OCDMu, Ornithine cyclodeaminase (COG2423; EC 4.3.1.12): PFY06_RS00820 (WP_271136574.1, 309 aa)

Pathway or system: Proline biosynthesis.
